Acetyl-CoA biosynthesis in Lactobacillus ultunensis DSM 16047

Class: Metabolic intermediate biosynthesis. Proteins placed by automatic annotation (unreviewed entries).

Sub-pathway: acetyl-CoA from acetate
Step 1 of 2: acetate kinase (EC 2.7.2.1). Genes: ackA (HMPREF0548_0477, C2ELD1), ackA (HMPREF0548_0771, C2EM75), ackA (HMPREF0548_1478, C2EP82)
  acetate + ATP = acetyl phosphate + ADP [RHEA:11352]
